Heme biosynthesis in Candidatus Melainabacteria bacterium MEL.A1

Genome GCA_001765415.1 (Other_Bacteria); 2 of 14 orthologous groups present.

- GlnS, Glutamyl-tRNA synthetase (COG0008; EC 6.1.1.17): BHV42_07905 (AOR39144.1, 489 aa)
  tRNA(Glu) + L-glutamate + ATP = L-glutamyl-tRNA(Glu) + AMP + diphosphate
- HemN, Coproporphyrinogen III oxidase, SAM-dependent (COG0635; EC 1.3.98.3): BHV42_06920 (AOR39429.1, 362 aa)
  coproporphyrinogen III + 2 S-adenosyl-L-methionine = protoporphyrinogen IX + 2 5'-deoxyadenosine + 2 L-methionine + 2 CO2
Not found in this genome: HemA (COG0373), HemL (COG0001), HemB (COG0113), HemC (COG0181), HemD (COG1587), HemE (COG0407), HemF (COG0408), FldA (COG0716), HemY (COG1232), HemJ (COG1981), HemH (COG0276), CysG2 (COG1648)
